Pantothenate and CoA biosynthesis - Gilliamella apicola
KEGG pathway gap00770
Organism: Gilliamella apicola (Prokaryotes > Bacteria > other Gammaproteobacteria > Gilliamella)
Derived from the reference map by orthology, which does not show that the pathway is active here.
Class: Metabolism > Metabolism of cofactors and vitamins

## Coenzyme A biosynthesis, pantothenate => CoA (module M00120, complete in this genome)
(1) Pantothenate => D-4'-Phosphopantothenate. ATP + Pantothenate <=> ADP + D-4'-Phosphopantothenate (R03018, EC 2.7.1.33). Catalysed by type I pantothenate kinase: GAPWK_0850.
(2) D-4'-Phosphopantothenate => (R)-4'-Phosphopantothenoyl-L-cysteine. CTP + D-4'-Phosphopantothenate + L-Cysteine <=> CMP + Diphosphate + (R)-4'-Phosphopantothenoyl-L-cysteine (R04231, EC 6.3.2.5). Catalysed by phosphopantothenoylcysteine decarboxylase / phosphopantothenate---cysteine ligase: GAPWK_2779.
(3) (R)-4'-Phosphopantothenoyl-L-cysteine => Pantetheine 4'-phosphate. (R)-4'-Phosphopantothenoyl-L-cysteine <=> Pantetheine 4'-phosphate + CO2 (R03269, EC 4.1.1.36). Catalysed by phosphopantothenoylcysteine decarboxylase / phosphopantothenate---cysteine ligase: GAPWK_2779.
(4) Pantetheine 4'-phosphate <=> Dephospho-CoA. ATP + Pantetheine 4'-phosphate <=> Diphosphate + Dephospho-CoA (R03035, EC 2.7.7.3). Catalysed by pantetheine-phosphate adenylyltransferase: GAPWK_2222.
(5) Dephospho-CoA => CoA. ATP + Dephospho-CoA <=> ADP + CoA (R00130, EC 2.7.1.24). Catalysed by dephospho-CoA kinase: GAPWK_0995.

## Pantothenate biosynthesis, valine/L-aspartate => pantothenate (module M00119, partly present)
(1) L-Valine <=> 3-Methyl-2-oxobutanoic acid. L-Valine + 2-Oxoglutarate <=> 3-Methyl-2-oxobutanoic acid + L-Glutamate (R01214, EC 2.6.1.42). Catalysed by branched-chain amino acid aminotransferase: GAPWK_1928.
(2) 3-Methyl-2-oxobutanoic acid => 2-Dehydropantoate. 5,10-Methylenetetrahydrofolate + 3-Methyl-2-oxobutanoic acid + H2O <=> Tetrahydrofolate + 2-Dehydropantoate (R01226, EC 2.1.2.11). Catalysed by 3-methyl-2-oxobutanoate hydroxymethyltransferase: GAPWK_1262.
(3) 2-Dehydropantoate <=> (R)-Pantoate. Reaction R02472. No gene is listed for this step.
(4) New starting compound: L-Aspartate => beta-Alanine. Reaction R00489. No gene is listed for this step.
(5) (R)-Pantoate + beta-Alanine => Pantothenate. ATP + (R)-Pantoate + beta-Alanine <=> AMP + Diphosphate + Pantothenate (R02473, EC 6.3.2.1). Catalysed by pantoate--beta-alanine ligase: GAPWK_1263.

## Further reactions
Pantetheine 4'-phosphate <=> Dephospho-CoA. Dephospho-CoA + H2O <=> Pantetheine 4'-phosphate + AMP (R03036, EC 3.6.1.9). Catalysed by nucleoside triphosphate diphosphatase: GAPWK_0398.
CoA + Apo-[acyl-carrier protein] => Acyl-carrier protein + Adenosine 3',5'-bisphosphate. CoA + Apo-[acyl-carrier protein] <=> Adenosine 3',5'-bisphosphate + Acyl-carrier protein (R01625, EC 2.7.8.-). Catalysed by 4'-phosphopantetheinyl transferase: GAPWK_0118, GAPWK_1601.
Acyl-carrier protein => Pantetheine 4'-phosphate + Apo-[acyl-carrier protein]. Acyl-carrier protein + H2O <=> Pantetheine 4'-phosphate + Apo-[acyl-carrier protein] (R01623, EC 3.1.4.14). Catalysed by acyl carrier protein phosphodiesterase: GAPWK_0909.
Pyruvate => (S)-2-Acetolactate. (S)-2-Acetolactate + CO2 <=> 2 Pyruvate (R00226, EC 2.2.1.6). Catalysed by acetolactate synthase I/II/III large subunit: GAPWK_1013, GAPWK_1926; acetolactate synthase I/III small subunit: GAPWK_1014; acetolactate synthase II small subunit: GAPWK_1927.
(S)-2-Acetolactate => (R)-2,3-Dihydroxy-3-methylbutanoate. (R)-2,3-Dihydroxy-3-methylbutanoate + NADP+ <=> (S)-2-Acetolactate + NADPH + H+ (R04439, EC 1.1.1.86). Catalysed by ketol-acid reductoisomerase: GAPWK_1896.
(R)-2,3-Dihydroxy-3-methylbutanoate => 3-Methyl-2-oxobutanoic acid. (R)-2,3-Dihydroxy-3-methylbutanoate <=> 3-Methyl-2-oxobutanoic acid + H2O (R04441, EC 4.2.1.9). Catalysed by dihydroxy-acid dehydratase: GAPWK_1929.
5,6-Dihydrouracil <=> Uracil. 5,6-Dihydrouracil + NAD+ <=> Uracil + NADH + H+ (R00977, EC 1.3.1.1). Catalysed by dihydropyrimidine dehydrogenase (NAD+) subunit PreA: GAPWK_1093.
3-Ureidopropionate => beta-Alanine. 3-Ureidopropionate + H2O <=> beta-Alanine + CO2 + Ammonia (R00905, EC 3.5.1.6). Catalysed by beta-ureidopropionase / N-carbamoyl-L-amino-acid hydrolase: GAPWK_1511.
Pantetheine => Pantetheine 4'-phosphate. ATP + Pantetheine <=> ADP + Pantetheine 4'-phosphate (R02971, EC 2.7.1.33). Catalysed by type I pantothenate kinase: GAPWK_0850.
N-((R)-Pantothenoyl)-L-cysteine => (R)-4'-Phosphopantothenoyl-L-cysteine. ATP + N-((R)-Pantothenoyl)-L-cysteine <=> ADP + (R)-4'-Phosphopantothenoyl-L-cysteine (R04391, EC 2.7.1.33). Catalysed by type I pantothenate kinase: GAPWK_0850.

## Modules complete in this genome
Valine/isoleucine biosynthesis, pyruvate => valine / 2-oxobutanoate => isoleucine (M00019)
Coenzyme A biosynthesis, pantothenate => CoA (M00120)
